Oxidative phosphorylation in Labedella endophytica

Class: Energy metabolism. Proteins placed by automatic annotation (unreviewed entries).

Member: cytochrome-c oxidase (EC 7.1.1.9). Genes: ctaD (ELQ94_16305, A0A433JMT4)
  4 Fe(II)-[cytochrome c] + O2 + 8 H(+)(in) = 4 Fe(III)-[cytochrome c] + 2 H2O + 4 H(+)(out) [RHEA:11436]
